Organism: Cenchrus purpureus
Source: MapMan bin assignment (PLAZA 5.0)

Genes assigned to this bin (1):
- GWHGAORA029821

MapMan bin: DNA damage response > nonhomologous end-joining (NHEJ) repair > KU-helicase-associated DNA exonuclease (WEX)
Identifier: 14.4.2
Parent bin: DNA damage response > nonhomologous end-joining (NHEJ) repair
